# Phosphonate and phosphinate metabolism - Companilactobacillus pabuli
KEGG pathway cpab00440
Organism: Companilactobacillus pabuli (Prokaryotes > Bacteria > Bacilli > Companilactobacillus)
The steps and any description are KEGG's general ones. This genome's genes are matched to them by orthology.
Class: Metabolism > Metabolism of other amino acids

Natural products containing carbon-phosphorous bonds, so-called C-P compounds, are derivatives of phosphonate and phosphinate with substitution of alkyl group for hydrogen of phosphorus-hydrogen bonds. C-P compounds have been found in many organisms, but only protists and bacteria, mostly Actinobacteria, have biosynthetic capacity. A common reaction in the biosynthetic pathway is C-P bond forming reaction from phosphoenolpyruvate (PEP) to phosphonopyruvate (PnPy) catalyzed by PEP phosphomutase. 2-Aminoethylphosphonate (AEP) is the most abundant C-P compound in the natural world. AEP derivatives include phosphonoprotein, phosphonoglycan, and phosphonolipid. Other known C-P compounds are bioactive substances used in medicine (antibiotics) and agriculture (herbicide) such as fosfomycin, FR-33289, rhizocticin, and bialaphos.

Reactions:
- Phosphonoacetaldehyde => Acetaldehyde. Phosphonoacetaldehyde + H2O <=> Acetaldehyde + Orthophosphate (R00747, EC 3.11.1.1). Catalysed by phosphonoacetaldehyde hydrolase: phnX (G6534_08100).
- 2-Aminoethylphosphonate => Phosphonoacetaldehyde. 2-Aminoethylphosphonate + Pyruvate <=> Phosphonoacetaldehyde + L-Alanine (R04152, EC 2.6.1.37). Catalysed by 2-aminoethylphosphonate-pyruvate transaminase: phnW (G6534_08095).
